A KEGG organism pathway
Organism: Kushneria konosiri (Prokaryotes > Bacteria > other Gammaproteobacteria > Kushneria)
Projected from a reference pathway through KEGG orthologs, so not all of it need apply to this organism.

[Reaction sequence 1]
1) Chorismate <=> 4-Hydroxybenzoate. 4-Hydroxybenzoate + Pyruvate <=> Chorismate (R01302, EC 4.1.3.40). Catalysed by chorismate lyase: B9G99_05810.
2) 4-Hydroxybenzoate + all-trans-Polyprenyl diphosphate => 4-Hydroxy-3-polyprenylbenzoate. all-trans-Polyprenyl diphosphate + 4-Hydroxybenzoate <=> 4-Hydroxy-3-polyprenylbenzoate + Diphosphate (R05000, EC 2.5.1.39). Catalysed by 4-hydroxybenzoate polyprenyltransferase: B9G99_05805.
3) 4-Hydroxy-3-polyprenylbenzoate => 2-Polyprenylphenol. 2-Polyprenylphenol + CO2 <=> 4-Hydroxy-3-polyprenylbenzoate (R04985, EC 4.1.1.98). Catalysed by 4-hydroxy-3-polyprenylbenzoate decarboxylase: B9G99_02620; flavin prenyltransferase: B9G99_05295.
4) 2-Polyprenylphenol => 2-Polyprenyl-6-hydroxyphenol. 2-Polyprenylphenol + NADPH + H+ + Oxygen <=> 2-Polyprenyl-6-hydroxyphenol + NADP+ + H2O (R08768, EC 1.14.13.240). Catalysed by 2-polyprenylphenol 6-hydroxylase: B9G99_07005.
5) 2-Polyprenyl-6-hydroxyphenol => 2-Polyprenyl-6-methoxyphenol. 2-Polyprenyl-6-hydroxyphenol + S-Adenosyl-L-methionine <=> 2-Polyprenyl-6-methoxyphenol + S-Adenosyl-L-homocysteine (R08769, EC 2.1.1.222). Catalysed by 2-polyprenyl-6-hydroxyphenyl methylase / 3-demethylubiquinone-9 3-methyltransferase: B9G99_14805.
6) 2-Polyprenyl-6-methoxyphenol => 2-Methoxy-6-all-trans-polyprenyl-1,4-benzoquinol. 2-Polyprenyl-6-methoxyphenol + Oxygen <=> 2-Methoxy-6-all-trans-polyprenyl-1,4-benzoquinol + H2O (R12658, EC 1.14.13.-). Catalysed by 2-octaprenyl-6-methoxyphenol hydroxylase: B9G99_07000.
7) 2-Methoxy-6-all-trans-polyprenyl-1,4-benzoquinol => 5-Methoxy-2-methyl-3-(all-trans-polyprenyl)benzene-1,4-diol. S-Adenosyl-L-methionine + 2-Methoxy-6-all-trans-polyprenyl-1,4-benzoquinol <=> S-Adenosyl-L-homocysteine + 5-Methoxy-2-methyl-3-(all-trans-polyprenyl)benzene-1,4-diol (R09737, EC 2.1.1.201). Catalysed by demethylmenaquinone methyltransferase / 2-methoxy-6-polyprenyl-1,4-benzoquinol methylase: B9G99_02550.
8) 5-Methoxy-2-methyl-3-(all-trans-polyprenyl)benzene-1,4-diol => 3-Demethylubiquinol. 5-Methoxy-2-methyl-3-(all-trans-polyprenyl)benzene-1,4-diol + Reduced acceptor + Oxygen <=> 3-Demethylubiquinol + Acceptor + H2O (R12067, EC 1.14.99.60). Catalysed by 3-demethoxyubiquinol 3-hydroxylase: B9G99_06840; 3-demethoxyubiquinol 3-hydroxylase: B9G99_11910.
9) 3-Demethylubiquinol => Ubiquinol. S-Adenosyl-L-methionine + 3-Demethylubiquinol <=> S-Adenosyl-L-homocysteine + Ubiquinol (R12657, EC 2.1.1.64). Catalysed by 2-polyprenyl-6-hydroxyphenyl methylase / 3-demethylubiquinone-9 3-methyltransferase: B9G99_14805.

[Further reactions]
  Chorismate <=> Isochorismate (R01717, EC 5.4.4.2). Catalysed by isochorismate synthase: B9G99_09230.
  Demethylmenaquinol => Menaquinol. Demethylmenaquinol + S-Adenosyl-L-methionine <=> Menaquinol + S-Adenosyl-L-homocysteine (R09736, EC 2.1.1.163). Catalysed by demethylmenaquinone methyltransferase / 2-methoxy-6-polyprenyl-1,4-benzoquinol methylase: B9G99_02550.
  Phylloquinone => Phylloquinol. Phylloquinone + NADH + H+ <=> Phylloquinol + NAD+ (R03816, EC 1.6.5.2). Catalysed by NAD(P)H dehydrogenase (quinone): B9G99_14670, B9G99_04800.
  Links 2-Polyprenyl-3-methyl-6-methoxy-1,4-benzoquinone and 2-Polyprenyl-3-methyl-5-hydroxy-6-methoxy-1,4-benzoquinone. 2-Polyprenyl-3-methyl-6-methoxy-1,4-benzoquinone + Reduced acceptor + Oxygen <=> 2-Polyprenyl-3-methyl-5-hydroxy-6-methoxy-1,4-benzoquinone + Acceptor + H2O (R08775, EC 1.14.13.-). Catalysed by 3-demethoxyubiquinol 3-hydroxylase: B9G99_06840; 3-demethoxyubiquinol 3-hydroxylase: B9G99_11910.
  Menaquinone => Menaquinol. Menaquinone + H+ + NADH <=> Menaquinol + NAD+ (R02964, EC 1.6.5.2). Catalysed by NAD(P)H dehydrogenase (quinone): B9G99_14670, B9G99_04800.
  2-Polyprenyl-6-methoxyphenol + Oxygen <=> 2-Polyprenyl-6-methoxy-1,4-benzoquinone + H2O (R08773, EC 1.14.13.-). Catalysed by 2-octaprenyl-6-methoxyphenol hydroxylase: B9G99_07000.
  2-Polyprenyl-6-methoxy-1,4-benzoquinone + S-Adenosyl-L-methionine <=> 2-Polyprenyl-3-methyl-6-methoxy-1,4-benzoquinone + S-Adenosyl-L-homocysteine (R08774). Catalysed by demethylmenaquinone methyltransferase / 2-methoxy-6-polyprenyl-1,4-benzoquinol methylase: B9G99_02550.

This pathway is Ubiquinone and other terpenoid-quinone biosynthesis - Kushneria konosiri.
KEGG pathway kus00130
Class: Metabolism > Metabolism of cofactors and vitamins

[Modules complete in this genome]
  Ubiquinone biosynthesis, prokaryotes, chorismate (+ polyprenyl-PP) => ubiquinol (M00117)
